1-deoxy-D-xylulose 5-phosphate biosynthesis in Pantoea alhagi

Class: Metabolic intermediate biosynthesis. Proteins placed by automatic annotation (unreviewed entries).

Sub-pathway: 1-deoxy-D-xylulose 5-phosphate from D-glyceraldehyde 3-phosphate and pyruvate
Step 1 of 1: 1-deoxy-D-xylulose-5-phosphate synthase (EC 2.2.1.7). Genes: dxs (B1H58_01945, A0A1W6B1C7)
  D-glyceraldehyde 3-phosphate + pyruvate + H(+) = 1-deoxy-D-xylulose 5-phosphate + CO2 [RHEA:12605]
